Protein glycosylation in Aspergillus felis

Class: Protein modification. Proteins placed by automatic annotation (unreviewed entries).

Member: UDP-N-acetylglucosamine--dolichyl-phosphate N-acetylglucosaminephosphotransferase (EC 2.7.8.15). Genes: CNMCM7691_004179 (A0A8H6PZS9)
  a di-trans,poly-cis-dolichyl phosphate + UDP-N-acetyl-alpha-D-glucosamine = an N-acetyl-alpha-D-glucosaminyl-diphospho-di-trans,poly-cis-dolichol + UMP [RHEA:13289]
Member: dolichyl-phosphate-mannose--protein mannosyltransferase (EC 2.4.1.109). Genes: CNMCM7691_003076 (A0A8H6QPX5)
  a di-trans,poly-cis-dolichyl beta-D-mannosyl phosphate + L-seryl-[protein] = 3-O-(alpha-D-mannosyl)-L-seryl-[protein] + a di-trans,poly-cis-dolichyl phosphate + H(+) [RHEA:17377]
  a di-trans,poly-cis-dolichyl beta-D-mannosyl phosphate + L-threonyl-[protein] = 3-O-(alpha-D-mannosyl)-L-threonyl-[protein] + a di-trans,poly-cis-dolichyl phosphate + H(+) [RHEA:53396]
Member: dolichyl-phosphate beta-D-mannosyltransferase (EC 2.4.1.83). Genes: CNMCM7691_001800 (A0A8H6QA47)
  a di-trans,poly-cis-dolichyl phosphate + GDP-alpha-D-mannose = a di-trans,poly-cis-dolichyl beta-D-mannosyl phosphate + GDP [RHEA:21184]
Member: dolichyl-diphosphooligosaccharide--protein glycotransferase (EC 2.4.99.18). Genes: CNMCM7691_003070 (A0A8H6V2T0)
  a di-trans,poly-cis-dolichyl diphosphooligosaccharide + L-asparaginyl-[protein] = N(4)-(oligosaccharide-(1->4)-N-acetyl-beta-D-glucosaminyl-(1->4)-N-acetyl-beta-D-glucosaminyl)-L-asparaginyl-[protein] + a di-trans,poly-cis-dolichyl diphosphate + H(+) [RHEA:22980]
Member: GDP-Man:Man1GlcNAc2-PP-dolichol alpha-1,3-mannosyltransferase (EC 2.4.1.132); GDP-Man:Man2GlcNAc2-PP-dolichol alpha-1,6-mannosyltransferase (EC 2.4.1.257). Genes: CNMCM7691_000174 (A0A8H6V7S7)
  a beta-D-Man-(1->4)-beta-D-GlcNAc-(1->4)-alpha-D-GlcNAc-diphospho-di-trans,poly-cis-dolichol + GDP-alpha-D-mannose = an alpha-D-Man-(1->3)-beta-D-Man-(1->4)-beta-D-GlcNAc-(1->4)-alpha-D-GlcNAc-diphospho-di-trans,poly-cis-dolichol + GDP + H(+) [RHEA:29515]
  an alpha-D-Man-(1->3)-beta-D-Man-(1->4)-beta-D-GlcNAc-(1->4)-alpha-D-GlcNAc-diphospho-di-trans,poly-cis-dolichol + GDP-alpha-D-mannose = an alpha-D-Man-(1->3)-[alpha-D-Man-(1->6)]-beta-D-Man-(1->4)-beta-D-GlcNAc-(1->4)-alpha-D-GlcNAc-diphospho-di-trans,poly-cis-dolichol + GDP + H(+) [RHEA:29519]
Member: GDP-Man:Man3GlcNAc2-PP-dolichol alpha-1,2-mannosyltransferase (EC 2.4.1.131). Genes: CNMCM7691_008886 (A0A8H6V0T9)
  an alpha-D-Man-(1->3)-[alpha-D-Man-(1->6)]-beta-D-Man-(1->4)-beta-D-GlcNAc-(1->4)-alpha-D-GlcNAc-diphospho-di-trans,poly-cis-dolichol + 2 GDP-alpha-D-mannose = an alpha-D-Man-(1->2)-alpha-D-Man-(1->2)-alpha-D-Man-(1->3)-[alpha-D-Man-(1->6)]-beta-D-Man-(1->4)-beta-D-GlcNAc-(1->4)-alpha-D-GlcNAc-diphospho-di-trans,poly-cis-dolichol + 2 GDP + 2 H(+) [RHEA:29523]
Member: dolichyl-P-Man:Man5GlcNAc2-PP-dolichol alpha-1,3-mannosyltransferase (EC 2.4.1.258). Genes: CNMCM7691_003290 (A0A8H6V2U8)
  an alpha-D-Man-(1->2)-alpha-D-Man-(1->2)-alpha-D-Man-(1->3)-[alpha-D-Man-(1->6)]-beta-D-Man-(1->4)-beta-D-GlcNAc-(1->4)-alpha-D-GlcNAc-diphospho-di-trans,poly-cis-dolichol + a di-trans,poly-cis-dolichyl beta-D-mannosyl phosphate = an alpha-D-Man-(1->2)-alpha-D-Man-(1->2)-alpha-D-Man-(1->3)-[alpha-D-Man-(1->3)-alpha-D-Man-(1->6)]-beta-D-Man-(1->4)-beta-D-GlcNAc-(1->4)-alpha-D-GlcNAc-diphospho-di-trans,poly-cis-dolichol + a di-trans,poly-cis-dolichyl phosphate + H(+) [RHEA:29527]
Member: dolichyl-P-Man:Man7GlcNAc2-PP-dolichol alpha-1,6-mannosyltransferase (EC 2.4.1.260). Genes: CNMCM7691_000266 (A0A8H6V834)
  an alpha-D-Man-(1->2)-alpha-D-Man-(1->2)-alpha-D-Man-(1->3)-[alpha-D-Man-(1->2)-alpha-D-Man-(1->3)-alpha-D-Man-(1->6)]-beta-D-Man-(1->4)-beta-D-GlcNAc-(1->4)-alpha-D-GlcNAc-diphospho-di-trans,poly-cis-dolichol + a di-trans,poly-cis-dolichyl beta-D-mannosyl phosphate = an alpha-D-Man-(1->2)-alpha-D-Man-(1->2)-alpha-D-Man-(1->3)-[alpha-D-Man-(1->2)-alpha-D-Man-(1->3)-[alpha-D-Man-(1->6)]-alpha-D-Man-(1->6)]-beta-D-Man-(1->4)-beta-D-GlcNAc-(1->4)-alpha-D-GlcNAc-diphospho-di-trans,poly-cis-dolichol + a di-trans,poly-cis-dolichyl phosphate + H(+) [RHEA:29535]
Member: dolichyl-P-Glc:Glc2Man9GlcNAc2-PP-dolichol alpha-1,2-glucosyltransferase (EC 2.4.1.256). Genes: CNMCM7691_004196 (A0A8H6QRI6)
  an alpha-D-Glc-(1->3)-alpha-D-Glc-(1->3)-alpha-D-Man-(1->2)-alpha-D-Man-(1->2)-alpha-D-Man-(1->3)-[alpha-D-Man-(1->2)-alpha-D-Man-(1->3)-[alpha-D-Man-(1->2)-alpha-D-Man-(1->6)]-alpha-D-Man-(1->6)]-beta-D-Man-(1->4)-beta-D-GlcNAc-(1->4)-alpha-D-GlcNAc-diphospho-di-trans,poly-cis-dolichol + a di-trans,poly-cis-dolichyl beta-D-glucosyl phosphate = a alpha-D-Glc-(1->2)-alpha-D-Glc-(1->3)-alpha-D-Glc-(1->3)-alpha-D-Man-(1->2)-alpha-D-Man-(1->2)-alpha-D-Man-(1->3)-[alpha-D-Man-(1->2)-alpha-D-Man-(1->3)-[alpha-D-Man-(1->2)-alpha-D-Man-(1->6)]-alpha-D-Man-(1->6)]-beta-D-Man-(1->4)-beta-D-GlcNAc-(1->4)-alpha-D-GlcNAc-diphospho-di-trans,poly-cis-dolichol + a di-trans,poly-cis-dolichyl phosphate + H(+) [RHEA:29543]
Member: dolichyl-P-Glc:Glc1Man9GlcNAc2-PP-dolichol alpha-1,3-glucosyltransferase (EC 2.4.1.265). Genes: CNMCM7691_007214 (A0A8H6UTX5)
  an alpha-D-Glc-(1->3)-alpha-D-Man-(1->2)-alpha-D-Man-(1->2)-alpha-D-Man-(1->3)-[alpha-D-Man-(1->2)-alpha-D-Man-(1->3)-[alpha-D-Man-(1->2)-alpha-D-Man-(1->6)]-alpha-D-Man-(1->6)]-beta-D-Man-(1->4)-beta-D-GlcNAc-(1->4)-alpha-D-GlcNAc-diphospho-di-trans,poly-cis-dolichol + a di-trans,poly-cis-dolichyl beta-D-glucosyl phosphate = an alpha-D-Glc-(1->3)-alpha-D-Glc-(1->3)-alpha-D-Man-(1->2)-alpha-D-Man-(1->2)-alpha-D-Man-(1->3)-[alpha-D-Man-(1->2)-alpha-D-Man-(1->3)-[alpha-D-Man-(1->2)-alpha-D-Man-(1->6)]-alpha-D-Man-(1->6)]-beta-D-Man-(1->4)-beta-D-GlcNAc-(1->4)-alpha-D-GlcNAc-diphospho-di-trans,poly-cis-dolichol + a di-trans,poly-cis-dolichyl phosphate + H(+) [RHEA:31307]
Member: ditrans,polycis-polyprenyl diphosphate synthase [(2E,6E)-farnesyl diphosphate specific] (EC 2.5.1.87). Genes: CNMCM7691_001423 (A0A8H6V8P8)
  n isopentenyl diphosphate + (2E,6E)-farnesyl diphosphate = a di-trans,poly-cis-polyprenyl diphosphate + n diphosphate [RHEA:53008]
Member: dolichyl-phosphate-mannose--protein mannosyltransferase (EC 2.4.1.109). Genes: CNMCM7691_000861 (A0A8H6QZF2), CNMCM7691_002962 (A0A8H6R3P0)
  a di-trans,poly-cis-dolichyl beta-D-mannosyl phosphate + L-threonyl-[protein] = 3-O-(alpha-D-mannosyl)-L-threonyl-[protein] + a di-trans,poly-cis-dolichyl phosphate + H(+) [RHEA:53396]
  a di-trans,poly-cis-dolichyl beta-D-mannosyl phosphate + L-seryl-[protein] = 3-O-(alpha-D-mannosyl)-L-seryl-[protein] + a di-trans,poly-cis-dolichyl phosphate + H(+) [RHEA:17377]
Member: mannosyl-oligosaccharide 1,2-alpha-mannosidase (EC 3.2.1.113). Genes: CNMCM7691_000445 (A0A8H6QMW5), CNMCM7691_003042 (A0A8H6QMZ6)
  N(4)-(alpha-D-Man-(1->2)-alpha-D-Man-(1->2)-alpha-D-Man-(1->3)-[alpha-D-Man-(1->2)-alpha-D-Man-(1->3)-[alpha-D-Man-(1->2)-alpha-D-Man-(1->6)]-alpha-D-Man-(1->6)]-beta-D-Man-(1->4)-beta-D-GlcNAc-(1->4)-beta-D-GlcNAc)-L-asparaginyl-[protein] (N-glucan mannose isomer 9A1,2,3B1,2,3) + 4 H2O = N(4)-(alpha-D-Man-(1->3)-[alpha-D-Man-(1->3)-[alpha-D-Man-(1->6)]-alpha-D-Man-(1->6)]-beta-D-Man-(1->4)-beta-D-GlcNAc-(1->4)-beta-D-GlcNAc)-L-asparaginyl-[protein] (N-glucan mannose isomer 5A1,2) + 4 beta-D-mannose [RHEA:56008]
  N(4)-(alpha-D-Man-(1->2)-alpha-D-Man-(1->2)-alpha-D-Man-(1->3)-[alpha-D-Man-(1->3)-[alpha-D-Man-(1->2)-alpha-D-Man-(1->6)]-alpha-D-Man-(1->6)]-beta-D-Man-(1->4)-beta-D-GlcNAc-(1->4)-beta-D-GlcNAc)-L-asparaginyl-[protein] (N-glucan mannose isomer 8A1,2,3B1,3) + 3 H2O = N(4)-(alpha-D-Man-(1->3)-[alpha-D-Man-(1->3)-[alpha-D-Man-(1->6)]-alpha-D-Man-(1->6)]-beta-D-Man-(1->4)-beta-D-GlcNAc-(1->4)-beta-D-GlcNAc)-L-asparaginyl-[protein] (N-glucan mannose isomer 5A1,2) + 3 beta-D-mannose [RHEA:56028]
Member: mannosyl-oligosaccharide 1,2-alpha-mannosidase (EC 3.2.1.113). Genes: CNMCM7691_006406 (A0A8H6PSY9)
  N(4)-(alpha-D-Man-(1->2)-alpha-D-Man-(1->2)-alpha-D-Man-(1->3)-[alpha-D-Man-(1->3)-[alpha-D-Man-(1->2)-alpha-D-Man-(1->6)]-alpha-D-Man-(1->6)]-beta-D-Man-(1->4)-beta-D-GlcNAc-(1->4)-beta-D-GlcNAc)-L-asparaginyl-[protein] (N-glucan mannose isomer 8A1,2,3B1,3) + 3 H2O = N(4)-(alpha-D-Man-(1->3)-[alpha-D-Man-(1->3)-[alpha-D-Man-(1->6)]-alpha-D-Man-(1->6)]-beta-D-Man-(1->4)-beta-D-GlcNAc-(1->4)-beta-D-GlcNAc)-L-asparaginyl-[protein] (N-glucan mannose isomer 5A1,2) + 3 beta-D-mannose [RHEA:56028]
  N(4)-(alpha-D-Man-(1->2)-alpha-D-Man-(1->2)-alpha-D-Man-(1->3)-[alpha-D-Man-(1->2)-alpha-D-Man-(1->3)-[alpha-D-Man-(1->2)-alpha-D-Man-(1->6)]-alpha-D-Man-(1->6)]-beta-D-Man-(1->4)-beta-D-GlcNAc-(1->4)-beta-D-GlcNAc)-L-asparaginyl-[protein] (N-glucan mannose isomer 9A1,2,3B1,2,3) + 4 H2O = N(4)-(alpha-D-Man-(1->3)-[alpha-D-Man-(1->3)-[alpha-D-Man-(1->6)]-alpha-D-Man-(1->6)]-beta-D-Man-(1->4)-beta-D-GlcNAc-(1->4)-beta-D-GlcNAc)-L-asparaginyl-[protein] (N-glucan mannose isomer 5A1,2) + 4 beta-D-mannose [RHEA:56008]
Member: polyprenal reductase (EC 1.3.1.94). Genes: CNMCM7691_010023 (A0A8H6V7Q0)
  a di-trans,poly-cis-dolichal + NADP(+) = a di-trans,poly-cis-polyprenal + NADPH + H(+) [RHEA:80727]
Other members. Genes: CNMCM7691_007948 (A0A8H6PJ05), CNMCM7691_009616 (A0A8H6PXF6), CNMCM7691_006050 (A0A8H6QJX6), CNMCM7691_006480 (A0A8H6QKZ1), CNMCM7691_004708 (A0A8H6QP09), CNMCM7691_005028 (A0A8H6QPX7), CNMCM7691_004876 (A0A8H6QSL7), CNMCM7691_007612 (A0A8H6QTI1), CNMCM7691_009491 (A0A8H6QWH6), CNMCM7691_000586 (A0A8H6QYU8), CNMCM7691_001688 (A0A8H6R0L1), CNMCM7691_002925 (A0A8H6UX18), CNMCM7691_003857 (A0A8H6UZ03), CNMCM7691_005941 (A0A8H6V4I2)
